Methionine biosynthesis in Methylophaga nitratireducenticrescens JAM1

Genome GCF_000260985.4 (Gammaproteobacteria); 7 of 10 orthologous groups present.

- ThrA, Homoserine dehydrogenase (COG0460; EC 1.1.1.3): Q7A_RS13605 (WP_014708198.1, 436 aa)
- MetC, Cystathionine gamma-synthase (COG0626; EC 2.5.1.48): Q7A_RS07060 (WP_041354442.1, 391 aa), Q7A_RS10885 (WP_041355172.1, 394 aa)
- MET2, Homoserine O-acetyltransferase (COG2021; EC 2.3.1.31): Q7A_RS03250 (WP_014705907.1, 382 aa)
- MetE, Methionine synthase II (cobalamin-independent) (COG0620; EC 2.1.1.14): Q7A_RS01495 (WP_014705554.1, 759 aa)
- MetH1, Methionine synthase I (cobalamin-dependent), methyltransferase domain (COG0646; EC 2.1.1.13): Q7A_RS13275 (WP_014708126.1, 1232 aa)
- MetH2, Methionine synthase I, cobalamin-binding domain (COG1410; EC 2.1.1.13): Q7A_RS13275 (WP_014708126.1, 1232 aa)
- MetK, S-adenosylmethionine synthetase (COG0192; EC 2.5.1.6): Q7A_RS14930 (WP_014707674.1, 387 aa)
Not found in this genome: MetA (COG1897), MET17 (COG2873), MetK2 (COG1812)
